Pyruvate fermentation in Chitinibacter bivalviorum

Class: Fermentation. Proteins placed by automatic annotation (unreviewed entries).

Sub-pathway: formate from pyruvate
Step 1 of 1: formate C-acetyltransferase (EC 2.3.1.54). Genes: pflB (HQ393_04395, A0A7H9BJ15)
  formate + acetyl-CoA = pyruvate + CoA [RHEA:11844]
